A KEGG organism pathway
Organism: Bartonella apis (Prokaryotes > Bacteria > Alphaproteobacteria > Bartonella)
Genes are placed on KEGG's reference pathway by orthology. The organism may not use every step.

## Reactions
  L-Selenocysteine => L-Alanine + Hydrogen selenide. L-Selenocysteine + Reduced acceptor <=> Hydrogen selenide + L-Alanine + Acceptor (R03599, EC 4.4.1.16). Catalysed by cysteine desulfurase / selenocysteine lyase: BBC0122_011180.
  Hydrogen selenide => Selenophosphoric acid. ATP + Hydrogen selenide + H2O <=> AMP + Selenophosphoric acid + Orthophosphate (R03595, EC 2.7.9.3). Catalysed by selenide, water dikinase: BBC0122_022300.
  L-Seryl-tRNA(Sec) + Selenophosphoric acid => L-Selenocysteinyl-tRNA(Sec). L-Seryl-tRNA(Sec) + Selenophosphoric acid <=> L-Selenocysteinyl-tRNA(Sec) + Orthophosphate (R08219, EC 2.9.1.1). Catalysed by L-seryl-tRNA(Ser) seleniumtransferase: BBC0122_022330.
  L-Selenocystathionine => Selenohomocysteine. L-Selenocystathionine + H2O <=> Selenohomocysteine + Ammonia + Pyruvate (R04941, EC 4.4.1.13). Catalysed by cysteine-S-conjugate beta-lyase: BBC0122_011990.
  Selenohomocysteine => L-Selenomethionine. Selenohomocysteine + 5-Methyltetrahydropteroyltri-L-glutamate <=> L-Selenomethionine + Tetrahydropteroyltri-L-glutamate (R09365, EC 2.1.1.13, 2.1.1.14). Catalysed by 5-methyltetrahydrofolate--homocysteine methyltransferase: BBC0122_018070; 5-methyltetrahydropteroyltriglutamate--homocysteine methyltransferase: BBC0122_015030.
  L-Selenomethionine => Selenomethionyl-tRNA(Met). ATP + L-Selenomethionine + tRNA(Met) <=> AMP + Diphosphate + Selenomethionyl-tRNA(Met) (R04773, EC 6.1.1.10). Catalysed by methionyl-tRNA synthetase: BBC0122_011700.
  Selenite => Hydrogen selenide. Hydrogen selenide + 3 NADP+ + 3 H2O <=> Selenite + 3 NADPH + 5 H+ (R03596, EC 1.8.1.9). Catalysed by thioredoxin reductase (NADPH): BBC0122_016220.
  Methylselenic acid => Methaneselenol. 2 NADPH + 2 H+ + Methylselenic acid <=> 2 NADP+ + 2 H2O + Methaneselenol (R09372, EC 1.8.1.9). Catalysed by thioredoxin reductase (NADPH): BBC0122_016220.

The pathway described above: Selenocompound metabolism - Bartonella apis
KEGG pathway bapi00450
Class: Metabolism > Metabolism of other amino acids
